Organism: Thiosulfatimonas sediminis. Proteins placed by automatic annotation (unreviewed entries).

Sub-pathway: UDP-alpha-D-glucuronate from UDP-alpha-D-glucose
Step 1 of 1: UDP-glucose 6-dehydrogenase (EC 1.1.1.22). Genes: THMIRHAS_06350 (A0A6F8PSZ9), ugd (THMIRHAS_05930, A0A6F8PTA8)
  UDP-alpha-D-glucose + 2 NAD(+) + H2O = UDP-alpha-D-glucuronate + 2 NADH + 3 H(+) [RHEA:23596]

Pathway: UDP-alpha-D-glucuronate biosynthesis (nucleotide-sugar biosynthesis) in Thiosulfatimonas sediminis.
